L-proline biosynthesis in Flavobacterium sinopsychrotolerans

Class: Amino-acid biosynthesis. Proteins placed by automatic annotation (unreviewed entries).

Sub-pathway: L-glutamate 5-semialdehyde from L-glutamate
Step 1 of 2: glutamate 5-kinase (EC 2.7.2.11). Genes: proB (SAMN04487942_2150, A0A1H8N1D1)
  L-glutamate + ATP = L-glutamyl 5-phosphate + ADP [RHEA:14877]
Step 2 of 2: glutamate-5-semialdehyde dehydrogenase (EC 1.2.1.41). Genes: proA (SAMN04487942_2149, A0A1H8N0Y6)
  L-glutamate 5-semialdehyde + phosphate + NADP(+) = L-glutamyl 5-phosphate + NADPH + H(+) [RHEA:19541]

Sub-pathway: L-proline from L-glutamate 5-semialdehyde
Step 1 of 1: pyrroline-5-carboxylate reductase (EC 1.5.1.2). Genes: proC (SAMN04487942_2821, A0A1H8PZ02)
  L-proline + NAD(+) = (S)-1-pyrroline-5-carboxylate + NADH + 2 H(+) [RHEA:14105]
  L-proline + NADP(+) = (S)-1-pyrroline-5-carboxylate + NADPH + 2 H(+) [RHEA:14109]

Not placed at a step:
Other members. Genes: SAMN04487942_1199 (A0A1H8KJ70)
